Pathway: Biosynthesis of various plant secondary metabolites - Acidiferrobacter thiooxydans
KEGG pathway aty00999
Organism: Acidiferrobacter thiooxydans (Prokaryotes > Bacteria > other Gammaproteobacteria > Acidiferrobacter)
Projected from a reference pathway through KEGG orthologs, so not all of it need apply to this organism.
Class: Metabolism > Biosynthesis of other secondary metabolites

Reactions
L-Methionine => S-Adenosyl-L-methionine. Orthophosphate + Diphosphate + S-Adenosyl-L-methionine <=> ATP + L-Methionine + H2O (R00177, EC 2.5.1.6). Catalysed by S-adenosylmethionine synthetase: metK (A9R16_000655).
3-Dehydroshikimate => 3,5-Dehydroshikimate. 3-Dehydroshikimate + NADP+ <=> 3,5-Dehydroshikimate + NADPH + H+ (R12885, EC 1.1.1.25). Catalysed by shikimate dehydrogenase: aroE (A9R16_014465).

Compounds on the reference map, across all species
S-Adenosyl-L-methionine; Acetyl-CoA; Oxaloacetate; L-Aspartate; L-Methionine; Phosphoenolpyruvate; L-Tryptophan; L-Phenylalanine; L-Tyrosine; Malonyl-CoA; Anthranilate; Agmatine; p-Coumaroyl-CoA; Chorismate; Prephenate; Caffeoyl-CoA; Geranylgeranyl diphosphate; Feruloyl-CoA; trans-Cinnamate; trans,trans-Farnesyl diphosphate; Indole; Shikimate; Coniferyl alcohol; Squalene; Bergaptol; Xanthotoxol; (S)-2,3-Epoxysqualene; 1-O-Galloyl-beta-D-glucose; 3-(2-Hydroxyphenyl)propanoate; Gallate; Scopolin; Bergapten; Scopoletin; trans-2-Hydroxycinnamate; Xanthotoxin; Isopimpinellin; Dihydrocoumarin; 3-Dehydroshikimate; 5-Hydroxyxanthotoxin; Indoleglycerol phosphate; p-Coumaroylagmatine; Pentagalloylglucose; DIMBOA-glucoside; trans-beta-D-Glucosyl-2-hydroxycinnamate; Nicotianamine; (+)-Pinoresinol; cis-2-Hydroxycinnamate; cis-beta-D-Glucosyl-2-hydroxycinnamate; Coumarin; Zeaxanthin; Dronabinol; Cannabidiol; Gramine; Hordatine A; Hordatine B; Crocetin; Crocin; beta-Amyrin; Echinocystic acid; Ginsenoside Rg1; Quillaic acid; Angelicin; Esculetin; Fraxetin; Marmesin; Psoralen; Scoparone; Umbelliferone; Deoxypodophyllotoxin; Dihydroanhydropodorhizol; Lariciresinol; Matairesinol; Cannabidiolic acid; Podophyllotoxin; 3-Hydroxyindolin-2-one; Indolin-2-one; 2'-Deoxymugineic acid; 3''-Deamino-3''-oxonicotianamine; Mugineic acid; 3-Epihydroxymugineic acid; 3-Epihydroxy-2'-deoxymugineic acid; HBOA; DIBOA; DIBOA-glucoside; Picrocrocin; Safranal; Oleanolic acid; trans-Crocetin (beta-D-glucosyl) (beta-D-gentibiosyl) ester; TRIBOA-glucoside; Isoscopoletin; Osthenol; Demethylsuberosin; Secoisolariciresinol; Feruloylagmatine; (+)-Columbianetin; Crocetin dialdehyde; (3S)-3-Hydroxycyclocitral; Dammarenediol-II; beta-D-Glucosyl crocetin; Bis(beta-D-glucosyl) crocetin; beta-D-Gentiobiosyl crocetin; Cannabigerolate; 3,5,7-Trioxododecanoyl-CoA; 2,4-Dihydroxy-6-pentylbenzoate; (-)-Lariciresinol; (-)-Pinoresinol; (+)-Secoisolariciresinol; Ginsenoside Rb1; Protopanaxadiol; Protopanaxatriol; Ginsenoside Rd; Ginsenoside Rg3; Ginsenoside F2; Ginsenoside F1; beta-Citraurin; Bursehernin; (-)-5'-Demethylyatein; Pluviatolide; 6-Hydroxyferuloyl-CoA; 3-(Aminomethyl)indole; (1H-Indol-3-yl)-N-methylmethanamine; Delta9-Tetrahydrocannabinolate; Sideretin; 2,4-Dihydroxycinnamoyl-CoA; Ginsenoside C-K; (20S)-Ginsenoside Rh2; Ginsenoside Rh1; Bergamottin; Epoxybergamottin; 6',7'-Dihydroxybergamottin; 3,5-Dehydroshikimate; 5,8-Dihydroxypsoralen; 8-Hydroxybergapten; 6,7,8-Trihydroxycoumarin; Quillaic acid 3-O-beta-D-glucuronide; Quillaic acid 3-O-beta-D-galactosyl-1,2-beta-D-glucuronide; Quillaic acid 3-O-beta-D-xylosyl-1,3-(beta-D-galactosyl-1,2)-beta-D-glucuronide; Quillaic acid 3-O-alpha-L-rhamnosyl-1,3-(beta-D-galactosyl-1,2)-beta-D-glucuronide; Quillaic acid 3-O-beta-D-xylosyl-1,3-(beta-D-galactosyl-1,2)-beta-D-glucuronide-28-O-beta-D-fucoside; Quillaic acid 3-O-alpha-L-rhamnosyl-1,3-(beta-D-galactosyl-1,2)-beta-D-glucuronide-28-O-beta-D-fucoside; Quillaic acid 3-O-beta-D-xylosyl-1,3-(beta-D-galactosyl-1,2)-beta-D-glucuronide-28-O-alpha-L-rhamnosyl-1,2-beta-D-fucoside; Quillaic acid 3-O-alpha-L-rhamnosyl-1,3-(beta-D-galactosyl-1,2)-beta-D-glucuronide-28-O-alpha-L-rhamnosyl-1,2-beta-D-fucoside; Quillaic acid 3-O-beta-D-xylosyl-1,3-(beta-D-galactosyl-1,2)-beta-D-glucuronide-28-O-beta-D-xylosyl-1,4-alpha-L-rhamnosyl-1,2-beta-D-fucoside; Quillaic acid 3-O-alpha-L-rhamnosyl-1,3-(beta-D-galactosyl-1,2)-beta-D-glucuronide-28-O-beta-D-xylosyl-1,4-alpha-L-rhamnosyl-1,2-beta-D-fucoside; Quillaic acid 3-O-beta-D-xylosyl-1,3-(beta-D-galactosyl-1,2)-beta-D-glucuronide-28-O-beta-D-xylosyl-1,3-beta-D-xylosyl-1,4-alpha-L-rhamnosyl-1,2-beta-D-fucoside; Quillaic acid 3-O-alpha-L-rhamnosyl-1,3-(beta-D-galactosyl-1,2)-beta-D-glucuronide-28-O-beta-D-xylosyl-1,3-beta-D-xylosyl-1,4-alpha-L-rhamnosyl-1,2-beta-D-fucoside; Quillaic acid 3-O-beta-D-xylosyl-1,3-(beta-D-galactosyl-1,2)-beta-D-glucuronide-28-O-beta-D-apiosyl-1,3-beta-D-xylosyl-1,4-alpha-L-rhamnosyl-1,2-beta-D-fucoside; Quillaic acid 3-O-alpha-L-rhamnosyl-1,3-(beta-D-galactosyl-1,2)-beta-D-glucuronide-28-O-beta-D-apiosyl-1,3-beta-D-xylosyl-1,4-alpha-L-rhamnosyl-1,2-beta-D-fucoside; Quillaic acid 3-O-beta-D-xylosyl-1,3-(beta-D-galactosyl-1,2)-beta-D-glucuronide 28-O-beta-D-apiosyl-1,3-beta-D-xylosyl-1,4-(beta-D-glucosyl-1,3)-alpha-L-rhamnosyl-1,2-(alpha-L-rhamnosyl-1,3)-4-O-acetyl-beta-D-fucoside

Related pathways
Glycolysis / Gluconeogenesis; Citrate cycle (TCA cycle); Cysteine and methionine metabolism; Phenylalanine, tyrosine and tryptophan biosynthesis; Terpenoid backbone biosynthesis
